One subsystem of EMBL GEMs Wenyingzhuangia marina DSM 100572, a genome-scale metabolic model of Wenyingzhuangia marina DSM 100572: 3 reactions and 2 genes.
The model file names no subsystems; reactions are grouped by the subsystem or pathway that their identifiers have in BiGG, VMH, KEGG or MetaCyc, so a group may be only a fragment of its pathway.

- H+ [periplasm] + 3 Hydroxyphenylacetic acid [periplasm] => H+ [cytosol] + 3 Hydroxyphenylacetic acid [cytosol]. HPA permease, encoded by WP_073120318.1.
- H+ + NADH + O2 + 3 Hydroxyphenylacetic acid => H2O + NAD+ + 3-4-Dihydroxyphenylacetate in the cytosol. HPA monooxygenase (EC 1.14.14.9), no gene assigned.
- Phenylacetic acid [extracellular space] <=> Phenylacetic acid [periplasm]. Phenylacetic acid transport via outer membrane porin, encoded by WP_073120034.1.

Genes: WP_073120318.1, WP_073120034.1

Subsystem: Aromatic Acid Breakdown